Gut microbiome atlas model msp_0874: Glycerophospholipid metabolism
Organism: unclassified Oscillibacter (metagenomic species pangenome msp_0874)
15 reactions.
The model file names no subsystems; reactions are grouped by the subsystem or pathway that their identifiers have in BiGG, VMH, KEGG or MetaCyc, so a group may be only a fragment of its pathway.

- H2O + Glycerophosphocholine → Glycerol-3-phosphate + Choline in the cytosol. sn-Glycero-3-phosphocholine glycerophosphohydrolase (EC 3.1.4.2, 3.1.4.46), no gene assigned.
- FAD + Glycerol-3-phosphate ⇌ Glycerone-phosphate + FADH2 in the cytosol. sn-Glycerol-3-phosphate:(acceptor) 2-oxidoreductase (EC 1.1.99.5), no gene assigned.
- NADH + H+ + Glycerone-phosphate → NAD + Glycerol-3-phosphate in the cytosol. sn-Glycerol-3-phosphate:NAD+ 2-oxidoreductase (EC 1.1.1.8, 1.1.1.94, 1.1.1.261), no gene assigned.
- CTP + Glycerol-3-phosphate ⇌ PPi + CDPglycerol in the cytosol. CTP:sn-glycerol-3-phosphate cytidylyltransferase (EC 2.7.7.39), no gene assigned.
- Glycerol-3-phosphate + CDP-diacylglycerol → CMP + Phosphatidylglycerophosphate in the cytosol. CDPdiacylglycerol:sn-glycerol-3-phosphate 3-phosphatidyltransferase (EC 2.7.8.5), no gene assigned.
- NADPH + H+ + Glycerone-phosphate → NADP + Glycerol-3-phosphate in the cytosol. sn-Glycerol-3-phosphate:NADP+ 2-oxidoreductase (EC 1.1.1.261, 1.1.1.94), no gene assigned.
- H2O + Glycerophosphoethanolamine → Glycerol-3-phosphate + Aminoethanol in the cytosol. sn-Glycero-3-phosphoethanolamine glycerophosphohydrolase (EC 3.1.4.2, 3.1.4.46), no gene assigned.
- CTP + Phosphocholine ⇌ PPi + CDPcholine in the cytosol. CTP:choline-phosphate cytidylyltransferase (EC 2.7.7.15), no gene assigned.
- CTP + 1,2-diacyl-sn-glycerol 3-phosphate ⇌ PPi + CDP-diacylglycerol in the cytosol. CTP:phosphatidate cytidyltransferase (EC 2.7.7.41), no gene assigned.
- CDP-diacylglycerol + Phosphatidylglycerol → CMP + Cardiolipin in the cytosol. rxn06081 (EC 2.7.8.-), no gene assigned.
- 2 Phosphatidylglycerol ⇌ Glycerol + Cardiolipin in the cytosol. cardiolipin synthase (EC 2.7.8.-), no gene assigned.
- NADPH + H+ + Acylglycerone phosphate → NADP + 1-Acyl-sn-glycerol 3-phosphate in the cytosol. rxn06233 (EC 1.1.1.101), no gene assigned.
- S-Adenosyl-homocysteine + H+ + Lecithin → S-Adenosyl-L-methionine + Phosphatidyl-N-dimethylethanolamine in the cytosol. S-Adenosyl-L-methionine:phosphatidyl-N-methylethanolamine (EC 2.1.1.71), no gene assigned.
- S-Adenosyl-L-methionine + Phosphatidylethanolamine → S-Adenosyl-homocysteine + H+ + Phosphatidyl-N-methylethanolamine in the cytosol. S-Adenosyl-L-methionine:phosphatidylethanolamine N-methyltransferase (EC 2.1.1.17), no gene assigned.
- S-Adenosyl-L-methionine + Phosphatidyl-N-methylethanolamine ⇌ S-Adenosyl-homocysteine + Phosphatidyl-N-dimethylethanolamine in the cytosol. S-Adenosyl-L-methionine:phosphatidyl-N-methylethanolamine (EC 2.1.1.71), no gene assigned.